MapMan bin: RNA processing > RNA 3'-end processing > mRNA polyadenylation > Cleavage and Polyadenylation Specificity Factor (CPSF) complex > component Symplekin/Pta1
Species: Chenopodium quinoa
Database: MapMan bin assignment (PLAZA 5.0)
Identifier: 16.3.1.2.9
Parent bin: RNA processing > RNA 3'-end processing > mRNA polyadenylation > Cleavage and Polyadenylation Specificity Factor (CPSF) complex

Genes assigned to this bin (7):
AUR62010455, AUR62030459, AUR62035395, AUR62035396, AUR62043838, LOC110685469, LOC110699001
